Secondary metabolism > phenolics > flavonoid biosynthesis > flavonol glycosides
Triticum aestivum, MapMan bin assignment (PLAZA 5.0)

Identifier: 9.2.2.7
Parent bin: Secondary metabolism > phenolics > flavonoid biosynthesis
Child terms with annotated genes: Secondary metabolism > phenolics > flavonoid biosynthesis > flavonol glycosides > flavonol-3-O-rhamnosyltransferase (9); Secondary metabolism > phenolics > flavonoid biosynthesis > flavonol glycosides > flavonol-3-O-glycoside rhamnosyltransferase (10)

Secondary metabolism > phenolics > flavonoid biosynthesis > flavonol glycosides > flavonol-3-O-rhamnosyltransferase (9):
- LOC123068756 (anthocyanidin 3-O-glucosyltransferase-like)
- LOC123084311 (anthocyanidin 3-O-glucosyltransferase)
- LOC123150203 (anthocyanidin 3-O-glucosyltransferase)
- LOC123157851 (anthocyanidin 3-O-glucosyltransferase)
- LOC123162466 (anthocyanidin 3-O-glucosyltransferase)
- LOC123166533 (anthocyanidin 3-O-glucosyltransferase)
- LOC123179872 (anthocyanidin 3-O-glucosyltransferase)
- TraesCS1A03G0045000
- TraesCS1B03G0046500

Secondary metabolism > phenolics > flavonoid biosynthesis > flavonol glycosides > flavonol-3-O-glycoside rhamnosyltransferase (10):
- LOC123050363 (flavonol 3-O-glucosyltransferase UGT89B1)
- LOC123048966 (UDP-glycosyltransferase 89B2-like)
- LOC123042403 (flavonol 3-O-glucosyltransferase UGT89B1-like)
- LOC123159963 (flavonol 3-O-glucosyltransferase UGT89B1)
- TraesCS7D03G1275600
- LOC123190763 (flavonol 3-O-glucosyltransferase UGT89B1)
- LOC123166593 (UDP-glycosyltransferase 89B2-like)
- LOC123163675 (flavonol 3-O-glucosyltransferase UGT89B1-like)
- LOC123150923 (flavonol 3-O-glucosyltransferase UGT89B1-like)
- TraesCS2B03G0444300
